RNA polymerase - Ponticoccus alexandrii
KEGG pathway palx03020
Organism: Ponticoccus alexandrii (Prokaryotes > Bacteria > Alphaproteobacteria > Ponticoccus)
The steps and any description are KEGG's general ones. This genome's genes are matched to them by orthology.
Class: Genetic Information Processing > Transcription

[Genes]
  rpoB (GQA70_02350): DNA-directed RNA polymerase subunit beta [K03043; EC 2.7.7.6]
  rpoC (GQA70_02345): DNA-directed RNA polymerase subunit beta' [K03046; EC 2.7.7.6]
  GQA70_16870: DNA-directed RNA polymerase subunit alpha [K03040; EC 2.7.7.6]
  GQA70_04560: DNA-directed RNA polymerase subunit omega [K03060; EC 2.7.7.6]
